# LOC103337430 targets

Organism: Prunus mume
Source: PlantRegMap
Method: promoter scan with the factor's binding motif, no further support

Genes with the motif in their promoter (302):
CBF, LOC103318539, LOC103318626, LOC103318655, LOC103318751, LOC103318825, LOC103318857, LOC103318922, LOC103319006, LOC103319007, LOC103319028, LOC103319319, LOC103319367, LOC103319413, LOC103319563, LOC103319971, LOC103319987, LOC103320002, LOC103320011, LOC103320048, LOC103320102, LOC103320130, LOC103320139, LOC103320600, LOC103320648,
LOC103320737, LOC103320749, LOC103320823, LOC103320855, LOC103320892, LOC103320957, LOC103321043, LOC103321044, LOC103321167, LOC103321200, LOC103321370, LOC103321372, LOC103321485, LOC103321501, LOC103321520, LOC103321529, LOC103321540, LOC103321696, LOC103321743, LOC103321774, LOC103321818, LOC103321966, LOC103321973, LOC103321984, LOC103322067,
LOC103322083, LOC103322159, LOC103322238, LOC103322240, LOC103322251, LOC103322257, LOC103322298, LOC103322299, LOC103322372, LOC103322399, LOC103322503, LOC103322526, LOC103322727, LOC103323101, LOC103323172, LOC103323239, LOC103323367, LOC103323368, LOC103323459, LOC103323503, LOC103323524, LOC103323789, LOC103323795, LOC103323835, LOC103323900,
LOC103323964, LOC103323991, LOC103324156, LOC103324184, LOC103324299, LOC103324542, LOC103324740, LOC103324839, LOC103324970, LOC103325125, LOC103325126, LOC103325265, LOC103325367, LOC103325409, LOC103325551, LOC103325823, LOC103325846, LOC103326455, LOC103326532, LOC103326620, LOC103326660, LOC103326777, LOC103327281, LOC103327612, LOC103327633,
LOC103327745, LOC103327972, LOC103328029, LOC103328110, LOC103328344, LOC103328416, LOC103328441, LOC103328467, LOC103328611, LOC103328652, LOC103328876, LOC103328985, LOC103329085, LOC103329212, LOC103329234, LOC103329254, LOC103329266, LOC103329269, LOC103329426, LOC103329435, LOC103329529, LOC103329579, LOC103329581, LOC103329592, LOC103329726,
LOC103329789, LOC103329837, LOC103329849, LOC103330125, LOC103330569, LOC103330604, LOC103330646, LOC103330677, LOC103330752, LOC103330782, LOC103330935, LOC103330937, LOC103331032, LOC103331057, LOC103331246, LOC103331266, LOC103331396, LOC103331452, LOC103331580, LOC103331778, LOC103331781, LOC103331832, LOC103331874, LOC103331900, LOC103331947,
LOC103331948, LOC103331961, LOC103331962, LOC103332373, LOC103332382, LOC103332391, LOC103332577, LOC103332615, LOC103332949, LOC103332966, LOC103333114, LOC103333266, LOC103333272, LOC103333494, LOC103333653, LOC103333719, LOC103333721, LOC103333995, LOC103334076, LOC103334476, LOC103334576, LOC103334657, LOC103334758, LOC103334806, LOC103334834,
LOC103334926, LOC103335095, LOC103335138, LOC103335277, LOC103335341, LOC103335517, LOC103335590, LOC103335625, LOC103335692, LOC103335861, LOC103335864, LOC103335899, LOC103336005, LOC103336012, LOC103336051, LOC103336078, LOC103336231, LOC103336269, LOC103336444, LOC103336445, LOC103336743, LOC103336746, LOC103336774, LOC103336824, LOC103337120,
LOC103337175, LOC103337218, LOC103337226, LOC103337546, LOC103337553, LOC103337923, LOC103337948, LOC103337957, LOC103338023, LOC103338094, LOC103338120, LOC103338165, LOC103338169, LOC103338174, LOC103338236, LOC103338272, LOC103338364, LOC103338366, LOC103338499, LOC103338540, LOC103338542, LOC103338729, LOC103338922, LOC103339195, LOC103339453,
LOC103339607, LOC103339682, LOC103339683, LOC103339894, LOC103340043, LOC103340119, LOC103340362, LOC103340437, LOC103340584, LOC103340618, LOC103340772, LOC103340805, LOC103340830, LOC103341015, LOC103341016, LOC103341104, LOC103341232, LOC103341498, LOC103341587, LOC103341605, LOC103341616, LOC103341660, LOC103341692, LOC103342021, LOC103342022,
LOC103342124, LOC103342174, LOC103342275, LOC103342342, LOC103342418, LOC103342439, LOC103342694, LOC103342786, LOC103342794, LOC103342800, LOC103342940, LOC103342976, LOC103342998, LOC103343092, LOC103343212, LOC103343243, LOC103343457, LOC103343512, LOC103343528, LOC103343531, LOC103343595, LOC103343652, LOC103343872, LOC103344009, LOC103344142,
LOC103344160, LOC103344242, LOC103344244, LOC103344286, LOC103344295, LOC103344375, LOC103344509, LOC103344590, LOC103344603, LOC103344606, LOC103344644, LOC103344716, LOC107880140, LOC107880336, LOC107880729, LOC107880762, LOC107880906, LOC107881008, LOC107881098, LOC107881255, LOC107881345, LOC107881410, LOC107881453, LOC107881582, LOC107881949,
TRNAG-UCC, TRNAL-CAA
